Pathway: Starch and sucrose metabolism - Roseicyclus elongatus
KEGG pathway red00500
Organism: Roseicyclus elongatus (Prokaryotes > Bacteria > Alphaproteobacteria > Roseicyclus)
Derived from the reference map by orthology, which does not show that the pathway is active here.
Class: Metabolism > Carbohydrate metabolism

Glycogen biosynthesis, glucose-1P => glycogen/starch (module M00854, complete in this genome)
1) D-Glucose 1-phosphate => UDP-glucose. UTP + D-Glucose 1-phosphate <=> Diphosphate + UDP-glucose (R00289, EC 2.7.7.9). Catalysed by UTP--glucose-1-phosphate uridylyltransferase: roselon_03175, roselon_01181, roselon_01755, roselon_01038.
2) UDP-glucose => Amylose. Reaction R00292. No gene is listed for this step.
3) From the substrate of step 1: D-Glucose 1-phosphate => ADP-glucose. ATP + D-Glucose 1-phosphate <=> Diphosphate + ADP-glucose (R00948, EC 2.7.7.27). Catalysed by glucose-1-phosphate adenylyltransferase: roselon_02201.
4) ADP-glucose => Amylose. ADP-glucose + Amylose <=> ADP + Amylose (R02421, EC 2.4.1.21). Catalysed by starch synthase: roselon_02202.
5) Amylose <=> Starch (R02110, EC 2.4.1.18). Catalysed by 1,4-alpha-glucan branching enzyme: roselon_02206.

Further reactions
- Starch => Maltodextrin. Starch + n H2O <=> (n+1) Maltodextrin (R11261, EC 3.2.1.68). Catalysed by isoamylase: roselon_02203.
- Starch => D-Glucose 1-phosphate. Starch + Orthophosphate <=> Amylose + D-Glucose 1-phosphate (R02111, EC 2.4.1.1). Catalysed by glycogen phosphorylase: roselon_02200; 4-alpha-glucanotransferase: roselon_02204.
- D-Glucose => D-Glucose 6-phosphate. ATP + D-Glucose <=> ADP + D-Glucose 6-phosphate (R00299, EC 2.7.1.2). Catalysed by glucokinase: roselon_03084.
- D-Glucose 6-phosphate <=> D-Fructose 6-phosphate (R00771, EC 5.3.1.9). Catalysed by glucose-6-phosphate isomerase: roselon_03055.
- alpha,alpha'-Trehalose 6-phosphate => alpha,alpha-Trehalose. alpha,alpha'-Trehalose 6-phosphate + H2O <=> alpha,alpha-Trehalose + Orthophosphate (R02778, EC 3.1.3.12). Catalysed by trehalose 6-phosphate phosphatase: roselon_02808.
- Maltose => D-Glucose. Maltose + H2O <=> 2 D-Glucose (R00028, EC 3.2.1.20). Catalysed by alpha-glucosidase: roselon_03077, roselon_02800.
- Maltose => D-Glucose + Amylose. Amylose + n D-Glucose <=> n Maltose (R05196, EC 2.4.1.25). Catalysed by 4-alpha-glucanotransferase: roselon_02204.
- Sucrose => D-Glucose + D-Fructose. Sucrose + H2O <=> D-Fructose + D-Glucose (R00801, EC 3.2.1.20). Catalysed by alpha-glucosidase: roselon_03077, roselon_02800.
- D-Fructose => D-Fructose 6-phosphate. ATP + D-Fructose <=> ADP + D-Fructose 6-phosphate (R00760, EC 2.7.1.4). Catalysed by fructokinase: roselon_03352.
- Sucrose => Levan + D-Glucose. D-Glucose + Levan <=> Sucrose + Levan (R05140, EC 2.4.1.10). Catalysed by levansucrase: roselon_03017.

Modules complete in this genome
- Glycogen biosynthesis, glucose-1P => glycogen/starch (M00854)
